Organism: Chenopodium quinoa
Source: MapMan bin assignment (PLAZA 5.0)

Genes assigned to this bin (16):
AUR62001241, AUR62002815, AUR62003579, AUR62005154, AUR62005155, AUR62005156, AUR62007366, AUR62014824, AUR62017019, LOC110685047, LOC110713336, LOC110728314, LOC110736902, LOC110736903, LOC110736904, LOC110736905

MapMan bin: Enzyme classification > EC_1 oxidoreductases > EC_1.13 oxidoreductase acting on single donor with incorporation of molecular oxygen (oxygenase)
Identifier: 50.1.12
Parent bin: Enzyme classification > EC_1 oxidoreductases
